Organism: Dentipellis fragilis. Proteins placed by automatic annotation (unreviewed entries).

Sub-pathway: sirohydrochlorin from precorrin-2
Step 1 of 1: precorrin-2 dehydrogenase (EC 1.3.1.76). Genes: EVG20_g5583 (A0A4Y9YSC4)
  precorrin-2 + NAD(+) = sirohydrochlorin + NADH + 2 H(+) [RHEA:15613]

Pathway: siroheme biosynthesis (porphyrin-containing compound metabolism) in Dentipellis fragilis.
